Glutamine biosynthesis in Aureimonas AU20

Genome GCF_001442755.1 (Alphaproteobacteria); 5 of 6 orthologous groups present.

- GlnA, Glutamine synthetase (COG0174; EC 6.3.1.2): M673_RS06135 (WP_244493069.1, 507 aa), M673_RS11180 (WP_061976137.1, 469 aa)
  L-glutamate + NH4(+) + ATP = L-glutamine + ADP + phosphate + H(+)
- GltB1, Glutamate synthase domain 1 (COG0067; EC 1.4.1.13): M673_RS07520 (WP_061974971.1, 1571 aa)
  2 L-glutamate + NADP(+) = L-glutamine + 2-oxoglutarate + NADPH + H(+)
- GltB2, Glutamate synthase domain 2 (COG0069; EC 1.4.1.13): M673_RS07520 (WP_061974971.1, 1571 aa)
  2 L-glutamate + NADP(+) = L-glutamine + 2-oxoglutarate + NADPH + H(+)
- GltB3, Glutamate synthase domain 3 (COG0070; EC 1.4.1.13): M673_RS07520 (WP_061974971.1, 1571 aa)
  2 L-glutamate + NADP(+) = L-glutamine + 2-oxoglutarate + NADPH + H(+)
- GltD, NADPH-dependent glutamate synthase small chain (COG0493; EC 1.4.1.13): M673_RS07525 (WP_061974973.1, 484 aa), M673_RS07920 (WP_061975115.1, 471 aa)
  2 L-glutamate + NADP(+) = L-glutamine + 2-oxoglutarate + NADPH + H(+)
Not found in this genome: GdhA (COG0334)
